Organism: Thiohalomonas denitrificans. Proteins placed by automatic annotation (unreviewed entries).

Sub-pathway: phosphatidylglycerol from CDP-diacylglycerol
Step 2 of 2: phosphatidylglycerophosphatase (EC 3.1.3.27). Genes: SAMN03097708_01069 (A0A1G5PZV1)
  a 1,2-diacyl-sn-glycero-3-phospho-(1'-sn-glycero-3'-phosphate) + H2O = a 1,2-diacyl-sn-glycero-3-phospho-(1'-sn-glycerol) + phosphate [RHEA:33751]

Pathway: phosphatidylglycerol biosynthesis (phospholipid metabolism) in Thiohalomonas denitrificans.
